# Glutathione metabolism - Longispora agrisoli K20-0274
KEGG pathway lon00480
Organism: Longispora agrisoli K20-0274
Projected from a reference pathway through KEGG orthologs, so not all of it need apply to this organism.
Only part of this genome's gene assignments is listed here.
Class: Metabolism > Metabolism of other amino acids

Reactions:
NADP+ => NADPH. 6-Phospho-D-gluconate + NADP+ <=> D-Ribulose 5-phosphate + CO2 + NADPH + H+ (R01528, EC 1.1.1.44). Catalysed by 6-phosphogluconate dehydrogenase: gnd (R8Z50_00415).
